Amino Acid Metabolism in Mycobacterium chlorophenolicum DSM 43826
Subsystem of EMBL GEMs Mycobacterium chlorophenolicum DSM 43826, a genome-scale metabolic model of Mycobacterium chlorophenolicum DSM 43826. It holds 3 reactions and 5 genes.
The model file names no subsystems; reactions are grouped by the subsystem or pathway that their identifiers have in BiGG, VMH, KEGG or MetaCyc, so a group may be only a fragment of its pathway.

reaction | equation | compartment | EC | gene rule | PMID
ALAD_L: L-alanine dehydrogenase | L-Alanine + H2O + NAD+ => H+ + NADH + Ammonium + Pyruvate | cytosol | 1.4.1.1 | WP_048469965.1 | -
PLPS: Pyridoxal-5-phosphate synthase | Glyceraldehyde 3-phosphate + L-Glutamine + Alpha-D-Ribose 5-phosphate => L-Glutamate + H+ + 3 H2O + Phosphate + Pyridoxal 5'-phosphate | cytosol | - | WP_048469814.1 and WP_048469816.1 | -
ORNTAC: Ornithine transacetylase | N2-Acetyl-L-ornithine + L-Glutamate <=> N-Acetyl-L-glutamate + Ornithine | cytosol | 2.3.1.35 | WP_048471423.1 or WP_048471575.1 | -

Genes: WP_048469965.1, WP_048471423.1, WP_048471575.1, WP_048469814.1, WP_048469816.1